choline biosynthesis III

Organism: Amaranthus hypochondriacus
Source: AhypochondriacusCyc enzyme list, placed on PMN pathways by enzyme name (computationally predicted pathway/genome database)

Identifier: PWY-3561
Pathway class: Choline Biosynthesis
Part of: superpathway of choline biosynthesis
Evidence in the reference record: computational

Summary (from the reference record of this pathway):
General information: Choline is a fundamental metabolite in plants because of its contribution to the synthesis of the membrane phospholipid phosphatidylcholine, which accounts for 40 to 60% of lipids in non-plastid plant membranes [PMID 12215503]. Choline is also a precursor for the formation of glycine betaine (glycine betaine biosynthesis III (plants)) in certain plants such as spinach, where this osmoprotectant is accumulated and confers also tolerance to salinity, drought, and other environmental stresses. In addition choline has been recognized as an essential nutrient for humans [PMID 11481443]. The choline biosynthetic pathway enables plants to decouple choline synthesis from lipid metabolism (Kennedy pathway - diacylglycerol and triacylglycerol biosynthesis) and provides them with the metabolic flexibility to adapt to environmental conditions where large and variable amounts of choline are beneficial for survival [PMID 11461929]. Pathway information: The first step in choline biosynthesis is the direct decarboxylation of serine to ethanolamine [PMID 11461929], which is catalyzed by a serine decarboxylase unique to plants [PMID 14634155]. Ethanolamine is widely recognized as the entrance compound to choline biosynthesis. The pathway variant displayed (nucleotide pathway) represents the biosynthetic route as found in diverse plant families. The synthesis of choline from ethanolamine may take place at three parallel pathways, where three consecutive N-methylation steps are carried out either on free-bases, phospho-bases [PMID 10799484], phosphatidyl-bases [PMID 11481443] or a mixture of the latter. The synthesis of intermediates on both the phospho-base and phosphatidyl-base level includes the nucleotide pathway via CDP-phosphoaminoalcohol and the methylation pathway. However, it has been pointed out that the synthesis of phosphatidylethanolamine and phosphatidylcholine is characterized by a high degree of interaction and furcation on the various levels of arising intermediates. Consequently, it has been assumed that the reactions embedded in the nucleotide and methylation pathways may be two characteristics of one overall phosphoaminoalcohol pathway for the formation of phosphatidylcholine in plants. The release of choline from the different pathway levels is also species-specific. Phosphocholine can either be directly dephosphorylated to release choline as observed in spinach [PMID 12232019] or incorporated into phosphatidylcholine with the subsequent release of choline, as in tobacco [PMID 10806254]. The latter reaction has been shown to be specifically catalyzed by phospholipase D (phospholipases) in castor bean [PMID 8051126]. Although a well-defined physiological role of phospholipase D (PLD) still await further research, progress has been made to assign some members of the heterogeneous family of PLD's to distinct cellular functions. The remaining enzymes involved in this pathway, phosphoaminoalcohol cytidylyltransferase and CDP-aminoalcohol phosphotransferase, cover a broader spectrum of substrates. This may be beneficial to process the heterogeneous mixture of possible substrates but it also indicates that the pathway flux is probably controlled more upstream.

Reactions in order:
1. H+ + phosphocholine + CTP => CDP-choline + diphosphate (EC 2.7.7.15; 2.7.7.15-RXN)
   enzyme: CTP:phosphocholine cytidylyltransferase, encoded by AH006306, AH003446, AH003450
2. a 1,2-diacyl-sn-glycerol + CDP-choline => a phosphatidylcholine + CMP + H+ (EC 2.7.8.2; RXN-5781)
   enzyme: diacylglycerol cholinephosphotransferase, encoded by AH007372, AH004016
3. a phosphatidylcholine + H2O => a phosphatidate + choline + H+ (EC 3.1.4.4; PHOSCHOL-RXN)
   enzyme: phosphatidylcholine cholineesterase, encoded by AH013295, AH001981, AH000602, AH019010, AH018703, AH023212, AH014096, AH016281, AH004967, AH016802, AH017343, AH007620, AH006992, AH009203, AH004300

Genes (20): AH006306, AH003446, AH003450, AH007372, AH004016, AH013295, AH001981, AH000602, AH019010, AH018703, AH023212, AH014096, AH016281, AH004967, AH016802, AH017343, AH007620, AH006992, AH009203, AH004300
